# Cytoskeleton organisation > actin and tubulin folding

Organism: Avicennia marina
Source: MapMan bin assignment (PLAZA 5.0)

Cytoskeleton organisation > actin and tubulin folding > CCT chaperonin folding complex (14):
MSTRG.9277 MSTRG.17153 MSTRG.4557 MSTRG.22358 MSTRG.13335 MSTRG.10861 MSTRG.11986 MSTRG.11745 MSTRG.5379 MSTRG.25605 MSTRG.28169 MSTRG.7958 MSTRG.26066 MSTRG.24226

Cytoskeleton organisation > actin and tubulin folding > Prefoldin co-chaperone complex (8):
MSTRG.16239, MSTRG.13679, MSTRG.24739, MSTRG.3849, MSTRG.10473, MSTRG.20449, MSTRG.7483, MSTRG.24825

Cytoskeleton organisation > actin and tubulin folding > post-CCT Tubulin folding pathway (4):
- MSTRG.25496
- MSTRG.28140
- MSTRG.3773
- MSTRG.4901

Identifier: 20.3
Parent bin: Cytoskeleton organisation
Child terms with annotated genes: Cytoskeleton organisation > actin and tubulin folding > CCT chaperonin folding complex (14); Cytoskeleton organisation > actin and tubulin folding > Prefoldin co-chaperone complex (8); Cytoskeleton organisation > actin and tubulin folding > post-CCT Tubulin folding pathway (4)
